Organism: Vaccinium macrocarpon
Source: MapMan bin assignment (PLAZA 5.0)

Genes assigned to this bin (4):
vmacro10496, vmacro13704, vmacro21140, vmacro21141

MapMan bin: Vesicle trafficking > ER export trafficking > Coat protein II (COPII) coatomer machinery > coat protein complex > scaffolding component Sec31
Identifier: 22.1.1.1.2
Parent bin: Vesicle trafficking > ER export trafficking > Coat protein II (COPII) coatomer machinery > coat protein complex
